Organism: Marinobacter litoralis. Proteins placed by automatic annotation (unreviewed entries).

Other members. Genes: cysG_2 (DOQ08_01666, A0A3M2RGC3), cysG_1 (DOQ08_00909, A0A3M2RLY1)

Pathway: siroheme biosynthesis (porphyrin-containing compound metabolism) in Marinobacter litoralis.
